AGORA2 Acidobacterium capsulatum ATCC 51196: Cholesterol metabolism
Organism: Acidobacterium capsulatum ATCC 51196
4 reactions and 4 genes.

1. Dimethylallyltranstransferase (DMATT), EC 2.5.1.1
   Dimethylallyl diphosphate + Isopentenyl diphosphate -> Geranyl diphosphate + Diphosphate  (cytosol)
   Genes: ACP_RS17165 and ACP_RS13525 and ACP_RS17165 and ACP_RS07955

2. Geranyltranstransferase (GRTT), EC 2.5.1.10
   Geranyl diphosphate + Isopentenyl diphosphate -> Farnesyl diphosphate + Diphosphate  (cytosol)
   Genes: ACP_RS07955 and ACP_RS17165 and ACP_RS13525 and ACP_RS17165

3. Farnesyltranstransferase (FRTT), EC 2.5.1.29
   Farnesyl diphosphate + Isopentenyl diphosphate -> 2-trans,6-trans,10-trans-geranylgeranyl diphosphate(3-) + Diphosphate  (cytosol)
   Genes: ACP_RS13525 or ACP_RS17165

4. Farnesyltranstransferase (Trans, Trans, Cis-Geranylgeranyl Diphosphate-Generating) (FT), EC 2.5.1.-
   Farnesyl diphosphate + Isopentenyl diphosphate -> Diphosphate + trans,trans,cis-Geranylgeranyl diphosphate  (cytosol)
   Genes: ACP_RS07815

Genes: ACP_RS17165, ACP_RS13525, ACP_RS07955, ACP_RS07815